Organism: Salinicola socius. Proteins placed by automatic annotation (unreviewed entries).

Sub-pathway: phosphatidylethanolamine from CDP-diacylglycerol
Step 2 of 2: phosphatidylserine decarboxylase (EC 4.1.1.65). Genes: psd (BTW07_09705, A0A1Q8SSP2)
  a 1,2-diacyl-sn-glycero-3-phospho-L-serine + H(+) = a 1,2-diacyl-sn-glycero-3-phosphoethanolamine + CO2 [RHEA:20828]

Pathway: phosphatidylethanolamine biosynthesis (phospholipid metabolism) in Salinicola socius.
